Glycerolipid metabolism - Methylorubrum zatmanii
KEGG pathway mza00561
Organism: Methylorubrum zatmanii (Prokaryotes > Bacteria > Alphaproteobacteria > Methylorubrum)
Genes are placed on KEGG's reference pathway by orthology. The organism may not use every step.
Class: Metabolism > Lipid metabolism

Reactions
  1-Acyl-sn-glycerol 3-phosphate => Phosphatidate. Phosphatidate + CoA <=> 1-Acyl-sn-glycerol 3-phosphate + Acyl-CoA (R02241, EC 2.3.1.51). Catalysed by 1-acyl-sn-glycerol-3-phosphate acyltransferase: B2G69_16450.
  Glycerol => sn-Glycerol 3-phosphate. ATP + Glycerol <=> ADP + sn-Glycerol 3-phosphate (R00847, EC 2.7.1.30). Catalysed by glycerol kinase: B2G69_02240.
  Acyl phosphate + sn-Glycerol 3-phosphate => 1-Acyl-sn-glycerol 3-phosphate. Acyl phosphate + sn-Glycerol 3-phosphate <=> 1-Acyl-sn-glycerol 3-phosphate + Orthophosphate (R12241, EC 2.3.1.275). Catalysed by acyl phosphate:glycerol-3-phosphate acyltransferase: B2G69_24125.
  1,2-Diacyl-sn-glycerol => Phosphatidate. ATP + 1,2-Diacyl-sn-glycerol <=> ADP + Phosphatidate (R02240, EC 2.7.1.107). Catalysed by diacylglycerol kinase (ATP): B2G69_23630.
  1,2-Diacyl-sn-glycerol => 1,2-Diacyl-3-alpha-D-glucosyl-sn-glycerol. UDP-glucose + 1,2-Diacyl-sn-glycerol <=> UDP + 1,2-Diacyl-3-alpha-D-glucosyl-sn-glycerol (R10850, EC 2.4.1.337). Catalysed by 1,2-diacylglycerol 3-alpha-glucosyltransferase/glucuronosyltransferase: B2G69_16625.
  Glycerone => Glycerone phosphate. ATP + Glycerone <=> ADP + Glycerone phosphate (R01011, EC 2.7.1.29). Catalysed by glycerone kinase: B2G69_12095.
  D-Glycerate => 2-Phospho-D-glycerate. D-Glycerate + ATP <=> 2-Phospho-D-glycerate + ADP (R08572, EC 2.7.1.165). Catalysed by glycerate 2-kinase: B2G69_21275.
  Acyl-[acyl-carrier protein] => Acyl phosphate. Acyl-[acyl-carrier protein] + Orthophosphate <=> Acyl phosphate + Acyl-carrier protein (R12240, EC 2.3.1.274). Catalysed by phosphate acyltransferase: B2G69_17720.

Other genes on the map
  B2G69_10335: ceramide glucosyltransferase [K29114; EC 2.4.1.-]
